Type IVB secretion/DNA transfer system in Aquimarina AD10

Genome GCF_003443715.1 (Bacteroidota); 1 of 7 orthologous groups present.

- DotG, Type IVB secretion/DNA transfer system protein DotG/IcmE, contains pentapeptide repeats (COG1357): D1816_RS05510 (WP_118501474.1, 189 aa), D1816_RS12190 (WP_118503178.1, 377 aa)
Not found in this genome: DotC (COG6034), DotD (COG6035), DotE (COG6036), DotF (COG6037), DotH (COG6038), DotN (COG6039)
